Tetrahydrofolate interconversion in Flavisolibacter ginsengisoli DSM 18119

Class: One-carbon metabolism. Proteins placed by automatic annotation (unreviewed entries).

Member: glycine hydroxymethyltransferase (EC 2.1.2.1). Genes: glyA (SAMN02745131_03645, A0A1M5EWE7)
  (6R)-5,10-methylene-5,6,7,8-tetrahydrofolate + glycine + H2O = (6S)-5,6,7,8-tetrahydrofolate + L-serine [RHEA:15481]
Member: methylenetetrahydrofolate reductase (NADH) (EC 1.5.1.54); methylenetetrahydrofolate reductase [NAD(P)H] (EC 1.5.1.20). Genes: SAMN02745131_02056 (A0A1M4ZS77)
  (6S)-5-methyl-5,6,7,8-tetrahydrofolate + NAD(+) = (6R)-5,10-methylene-5,6,7,8-tetrahydrofolate + NADH + H(+) [RHEA:19821]
Member: methylenetetrahydrofolate dehydrogenase (NADP(+)) (EC 1.5.1.5); methenyltetrahydrofolate cyclohydrolase (EC 3.5.4.9). Genes: folD (SAMN02745131_03113, A0A1M5D5E3)
  (6R)-5,10-methylene-5,6,7,8-tetrahydrofolate + NADP(+) = (6R)-5,10-methenyltetrahydrofolate + NADPH [RHEA:22812]
  (6R)-5,10-methenyltetrahydrofolate + H2O = (6R)-10-formyltetrahydrofolate + H(+) [RHEA:23700]
Other members. Genes: SAMN02745131_00174 (A0A1M4SN02), SAMN02745131_00175 (A0A1M4SN88)
